Organism: Mycobacterium simiae. Proteins placed by automatic annotation (unreviewed entries).

Sub-pathway: (S)-tetrahydrodipicolinate from L-aspartate
Step 1 of 4: aspartate kinase (EC 2.7.2.4). Genes: B5M45_28970 (A0A1X0XK68), F0Q45_23435 (A0A5B1BDU6)
  L-aspartate + ATP = 4-phospho-L-aspartate + ADP [RHEA:23776]
Step 2 of 4: aspartate-semialdehyde dehydrogenase (EC 1.2.1.11). Genes: asd (B5M45_28975, A0A1X0XK75), asd (F0Q45_23430, A0A5B1BE58)
  L-aspartate 4-semialdehyde + phosphate + NADP(+) = 4-phospho-L-aspartate + NADPH + H(+) [RHEA:24284]
Step 3 of 4: 4-hydroxy-tetrahydrodipicolinate synthase (EC 4.3.3.7). Genes: dapA (B5M45_22280, A0A1X0XWM8), dapA (F0Q45_04335, A0A5B1BU21)
  L-aspartate 4-semialdehyde + pyruvate = (2S,4S)-4-hydroxy-2,3,4,5-tetrahydrodipicolinate + H2O + H(+) [RHEA:34171]
Step 4 of 4: 4-hydroxy-tetrahydrodipicolinate reductase (EC 1.17.1.8). Genes: dapB (B5M45_22405, A0A1X0XWX4), dapB (F0Q45_15890, A0A5B1BKX0)
  (S)-2,3,4,5-tetrahydrodipicolinate + NADP(+) + H2O = (2S,4S)-4-hydroxy-2,3,4,5-tetrahydrodipicolinate + NADPH + H(+) [RHEA:35331]
  (S)-2,3,4,5-tetrahydrodipicolinate + NAD(+) + H2O = (2S,4S)-4-hydroxy-2,3,4,5-tetrahydrodipicolinate + NADH + H(+) [RHEA:35323]

Sub-pathway: LL-2,6-diaminopimelate from (S)-tetrahydrodipicolinate (succinylase route)
Step 1 of 3: 2,3,4,5-tetrahydropyridine-2,6-dicarboxylate N-succinyltransferase (EC 2.3.1.117). Genes: dapD (B5M45_05230, A0A1X0YDV3), dapD (F0Q45_09005, A0A5B1BPC7)
  (S)-2,3,4,5-tetrahydrodipicolinate + succinyl-CoA + H2O = (S)-2-succinylamino-6-oxoheptanedioate + CoA [RHEA:17325]

Sub-pathway: DL-2,6-diaminopimelate from LL-2,6-diaminopimelate
Step 1 of 1: diaminopimelate epimerase (EC 5.1.1.7). Genes: dapF (B5M45_22160, A0A1X0XWN5), dapF (F0Q45_04220, A0A5B1BUP0)
  (2S,6S)-2,6-diaminopimelate = meso-2,6-diaminopimelate [RHEA:15393]

Sub-pathway: L-lysine from DL-2,6-diaminopimelate
Step 1 of 1: diaminopimelate decarboxylase (EC 4.1.1.20). Genes: B5M45_28735 (A0A1X0XL85), lysA (B5M45_06145, A0A1X0YBZ6), lysA (B5M45_04625, A0A1X0YFD3), lysA (F0Q45_22105, A0A5B1BGP5), lysA (F0Q45_07370, A0A5B1BR34)
  meso-2,6-diaminopimelate + H(+) = L-lysine + CO2 [RHEA:15101]

Pathway: L-lysine biosynthesis via DAP pathway (amino-acid biosynthesis) in Mycobacterium simiae.
